MapMan bin: Amino acid metabolism > degradation > aromatic amino acid > tyrosine > maleylacetoacetate isomerase
Species: Oropetium thomaeum
Database: MapMan bin assignment (PLAZA 5.0)
Identifier: 4.2.8.4.3
Parent bin: Amino acid metabolism > degradation > aromatic amino acid > tyrosine

Genes assigned to this bin (4):
Ot_Chr1_gn31671, Ot_Chr2_gn32645, Ot_Chr2_gn32646, Ot_Chr2_gn32647
